Gut microbiome atlas model msp_1801: Reactions with no subsystem (part 1 of 2)
Organism: Haemophilus parahaemolyticus (metagenomic species pangenome msp_1801)
344 reactions.

- Phosphate + PPi -> H2O + Triphosphate in the cytosol. Triphosphate phosphohydrolase (EC 3.6.1.25, 3.6.1.1), no gene assigned.
- AMP + H+ + Triphosphate <-> ADP + PPi in the cytosol. adenylate kinase (Inorganic triphosphate) (EC 2.7.4.3), no gene assigned.
- H2O + Adenosine 3-5-bisphosphate -> Phosphate + AMP + H+ in the cytosol. Adenosine 3',5'-bisphosphate 3'(2')-phosphohydrolase (EC 3.1.3.7), no gene assigned.
- O2 + L-Malate -> H2O2 + Oxaloacetate in the cytosol. (S)-Malate:oxygen oxidoreductase (EC 1.1.3.3), no gene assigned.
- ATP + D-Fructose -> ADP + D-fructose-6-phosphate in the cytosol. ATP:D-fructose 6-phosphotransferase (EC 2.7.1.1, 2.7.1.4), no gene assigned.
- CTP + D-fructose-6-phosphate -> CDP + D-fructose-1,6-bisphosphate in the cytosol. CTP:D-fructose-6-phosphate 1-phosphotransferase (EC 2.7.1.11), no gene assigned.
- UTP + D-fructose-6-phosphate -> UDP + D-fructose-1,6-bisphosphate in the cytosol. UTP:D-fructose-6-phosphate 1-phosphotransferase (EC 2.7.1.11), no gene assigned.
- ITP + D-fructose-6-phosphate -> IDP + D-fructose-1,6-bisphosphate in the cytosol. ITP:D-fructose-6-phosphate 1-phosphotransferase (EC 2.7.1.11), no gene assigned.
- AMP + ITP <-> ADP + IDP in the cytosol. adentylate kinase (ITP) (EC 2.7.4.3), no gene assigned.
- D-glucose-6-phosphate <-> D-fructose-6-phosphate in the cytosol. D-Glucose-6-phosphate ketol-isomerase (EC 5.3.1.9), no gene assigned.
- 5-10-Methylenetetrahydrofolate + FADH2 <-> FAD + 5-Methyltetrahydrofolate in the cytosol. 5-Methyltetrahyfrofolate:(acceptor) oxidoreductase (EC 1.5.1.20, 1.7.99.5), no gene assigned.
- 54.613 H2O + 59.98 ATP + 0.001787 NAD + 4.5e-05 NADH + 0.000335 NADPH + 0.000112 NADP + 0.000168 CoA + 0.01128 NH3 + 0.000223 FAD + 0.000223 Pyridoxal phosphate + 0.000223 S-Adenosyl-L-methionine + 0.000279 Acetyl-CoA + 0.2557 L-Glutamate + 0.000223 Heme + 0.003008 Mn2+ + 0.5953 Glycine + 0.003008 Zn2+ + 0.4991 L-Alanine + 0.2091 GTP + 0.3334 L-Lysine + 0.2342 L-Aspartate + 0.000223 GSH + 0.00376 Sulfate + 0.2874 L-Arginine + 0.1298 CTP + 0.2557 L-Glutamine + 0.2097 L-Serine + 0.000223 TPP + 0.003008 Cu2+ + 0.1493 L-Methionine + 0.1401 UTP + 0.004512 Ca2+ + 0.05523 L-Tryptophan + 0.18 L-Phenylalanine + 0.134 L-Tyrosine + 3.1e-05 Malonyl-CoA + 9.8e-05 Succinyl-CoA + 0.08899 L-Cysteine + 0.000223 Tetrahydrofolate + 0.004512 Cl- + 0.4378 L-Leucine + 0.02481 dATP + 0.03327 Putrescine + 0.0921 L-Histidine + 0.000223 5-10-Methylenetetrahydrofolate + 0.2148 L-Proline + 0.2342 L-Asparagine + 0.003008 Co2+ + 0.4119 L-Valine + 0.2465 L-Threonine + 0.000223 10-Formyltetrahydrofolate + 0.000223 Chorismate + 0.000223 Riboflavin + 0.02561 dGTP + 0.007519 Mg + 0.006744 Spermidine + 0.2823 L-Isoleucine + 0.000223 5-Methyltetrahydrofolate + 0.02561 dCTP + 0.02481 TTP + 0.000223 Siroheme + 5.5e-05 Bactoprenyl diphosphate + 0.006767 Fe2+ + 0.006767 fe3 + 0.001345 two linked disacharide tripeptide murein units (uncrosslinked, middle of chain) + 0.000605 two disacharide linked murein units, tripeptide crosslinked tetrapeptide (A2pm->D-ala) (middle of chain) + 0.005381 two linked disacharide tetrapeptide murein units (uncrosslinked, middle of chain) + 0.005448 two disacharide linked murein units, tetrapeptide corsslinked tetrapeptide (A2pm->D-ala) (middle of chain) + 0.000673 three disacharide linked murein units (tetrapeptide crosslinked tetrapeptide (A2pm->D-ala) & tetrapeptide corsslinked tetrapeptide (A2pm->D-ala)) (middle of chain) -> 59.81 ADP + 58.8062 Phosphate + 0.7498 PPi + 59.81 H+ + Biomass in the cytosol. Biomass_Bacteria, no gene assigned.
- H2O + Cystathionine <-> NH3 + Pyruvate + Homocysteine in the cytosol. Cystathionine L-homocysteine-lyase (deaminating) (EC 4.4.1.8), no gene assigned.
- Pyruvate + H+ + Lipoamide -> CO2 + S-Acetyldihydrolipoamide in the cytosol. pyruvate:[dihydrolipoyllysine-residue (EC 1.2.4.1), no gene assigned.
- TPP + ALCTT <-> Pyruvate + 2-Hydroxyethyl-ThPP in the cytosol. 2-Acetolactate pyruvate-lyase (carboxylating) (EC 2.2.1.6), no gene assigned.
- Pyruvate + H+ + Protein N-pros-phosphohistidine -> Phosphoenolpyruvate + Protein histidine in the cytosol. Phosphoenolpyruvate:protein-L-histidine N-pros-phosphotransferase (EC 2.7.3.9), no gene assigned.
- UDP + Phosphoenolpyruvate -> Pyruvate + UTP in the cytosol. UTP:pyruvate O2-phosphotransferase (EC 2.7.1.40), no gene assigned.
- CoA + Pyruvate + FMN + H+ -> CO2 + Acetyl-CoA + FMNH2 in the cytosol. PDH2 (EC 1.2.7.1), no gene assigned.
- Acetyl-CoA + Citrate <-> Acetate + (3S)-Citryl-CoA in the cytosol. Acetyl-CoA:citrate CoA-transferase (EC 2.8.3.10), no gene assigned.
- Acetyl-CoA + Maltose -> CoA + Acetyl-maltose in the cytosol. Acetyl-CoA:maltose O-acetyltransferase (EC 2.3.1.79), no gene assigned.
- 14 NADPH + Acetyl-CoA + 20 H+ + 7 Malonyl-CoA -> 6 H2O + 14 NADP + 8 CoA + 7 CO2 + Palmitate in the cytosol. KAS8 (EC 2.3.1.41), no gene assigned.
- 12 NADPH + Acetyl-CoA + 17 H+ + 6 Malonyl-CoA -> 5 H2O + 12 NADP + 7 CoA + 6 CO2 + Myristic acid in the cytosol. b-ketoacyl synthetase (n-C14:0) (EC 2.3.1.41), no gene assigned.
- Acetyl-CoA + beta-D-Galactoside -> CoA + 6-Acetyl-beta-D-galactoside in the cytosol. Acyl-CoA:beta-D-galactoside 6-acetyltransferase (EC 2.3.1.18), no gene assigned.
- Acetyl-CoA + Carboxybiotin-carboxyl-carrier protein -> Malonyl-CoA + Holo-[carboxylase] in the cytosol. Acetyl-CoA:carbon-dioxide ligase (ADP-forming) (EC 6.4.1.2), no gene assigned.
- 10 NADPH + 14 H+ + 5 Malonyl-CoA + Isobutyryl-CoA -> 4 H2O + 10 NADP + 6 CoA + 5 CO2 + fa1 in the cytosol. KAS1 (EC 2.3.1.41), no gene assigned.
- ATP + CoA + H+ + fa1 -> PPi + AMP + fa1coa in the cytosol. FACOAL140(ISO) (EC 6.2.1.3), no gene assigned.
- Glycerol-3-phosphate + 0.1 Palmitoyl-CoA + 0.03 strcoa + 0.03 Myristoyl-CoA + 0.07 fa11coa + 0.17 fa12coa + 0.01 fa1coa + 0.2 fa3coa + 0.34 fa4coa + 0.05 fa6coa <-> CoA + 0.01 1ag3p_BS in the cytosol. G3POA_BS (EC 2.3.1.15), no gene assigned.
- Glycerol-3-phosphate + 0.1 Palmitoyl-CoA + 0.03 strcoa + 0.03 Myristoyl-CoA + 0.07 Iso-C17:0 CoA + 0.17 Anteiso-C17:0 CoA + 0.01 Iso-C14:0 CoA + 0.2 Iso-C15:0 CoA + 0.34 Anteiso-C15:0 CoA + 0.05 Iso-C16:0 CoA <-> CoA + 0.01 1ag3p_BS in the cytosol. glycerol-3-phosphate O-acyltransferase (EC 2.3.1.15), no gene assigned.
- Glycerol-3-phosphate + fa1coa -> CoA + 1-isotetradecanoyl-sn-glycerol 3-phosphate in the cytosol. isotetradecanoyl-glycerol-3-phosphate O-acyltransferase (EC 2.3.1.15), no gene assigned.
- fa1coa + 1-isotetradecanoyl-sn-glycerol 3-phosphate -> CoA + 1,2-diisotetradecanoyl-sn-glycerol 3-phosphate in the cytosol. isotetradecanoyl-1-acylglycerol-3-phosphate O-acyltransferase (EC 2.3.1.51), no gene assigned.
- H2O + 1,2-diisotetradecanoyl-sn-glycerol 3-phosphate -> Phosphate + H+ + 1,2-Diisotetradecanoyl-sn-glycerol in the cytosol. isotetradecanoyl-phosphatidic acid phosphatase (EC 3.1.3.4), no gene assigned.
- ATP + 1,2-Diisotetradecanoyl-sn-glycerol -> ADP + 1,2-diisotetradecanoyl-sn-glycerol 3-phosphate in the cytosol. isotetradecanoyl-Diacylglycerol kinase (EC 2.7.1.107), no gene assigned.
- ATP + CoA + H+ + fa1 -> PPi + AMP + Iso-C14:0 CoA in the cytosol. fatty-acid--CoA ligase (Iso-C14:0) (EC 6.2.1.3), no gene assigned.
- 12 NADPH + 17 H+ + 6 Malonyl-CoA + Isovaleryl-CoA -> 5 H2O + 12 NADP + 7 CoA + 6 CO2 + fa11 in the cytosol. KAS11 (EC 2.3.1.41), no gene assigned.
- ATP + CoA + H+ + fa11 -> PPi + AMP + fa11coa in the cytosol. FACOAL170(ISO) (EC 6.2.1.3), no gene assigned.
- Glycerol-3-phosphate + fa11coa -> CoA + 1-isoheptadecanoyl-sn-glycerol 3-phosphate in the cytosol. isoheptadecanoyl-glycerol-3-phosphate O-acyltransferase (EC 2.3.1.15), no gene assigned.
- fa11coa + 1-isoheptadecanoyl-sn-glycerol 3-phosphate -> CoA + 1,2-diisoheptadecanoyl-sn-glycerol 3-phosphate in the cytosol. isoheptadecanoyl-1-acylglycerol-3-phosphate O-acyltransferase (EC 2.3.1.51), no gene assigned.
- H2O + 1,2-diisoheptadecanoyl-sn-glycerol 3-phosphate -> Phosphate + H+ + 1,2-Diisoheptadecanoyl-sn-glycerol in the cytosol. isoheptadecanoyl-phosphatidic acid phosphatase (EC 3.1.3.4), no gene assigned.
- ATP + 1,2-Diisoheptadecanoyl-sn-glycerol -> ADP + 1,2-diisoheptadecanoyl-sn-glycerol 3-phosphate in the cytosol. isoheptadecanoyl-Diacylglycerol kinase (EC 2.7.1.107), no gene assigned.
- ATP + CoA + H+ + fa11 -> PPi + AMP + Iso-C17:0 CoA in the cytosol. fatty-acid--CoA ligase (Iso-C17:0) (EC 6.2.1.3), no gene assigned.
- 12 NADPH + 17 H+ + 6 Malonyl-CoA + 2-Methylbutyryl-CoA -> 5 H2O + 12 NADP + 7 CoA + 6 CO2 + fa12 in the cytosol. KAS12 (EC 2.3.1.41), no gene assigned.
- ATP + CoA + H+ + fa12 -> PPi + AMP + fa12coa in the cytosol. FACOAL170(anteiso) (EC 6.2.1.3), no gene assigned.
- Glycerol-3-phosphate + fa12coa -> CoA + 1-anteisoheptadecanoyl-sn-glycerol 3-phosphate in the cytosol. anteisoheptadecanoyl-glycerol-3-phosphate O-acyltransferase (EC 2.3.1.15), no gene assigned.
- fa12coa + 1-anteisoheptadecanoyl-sn-glycerol 3-phosphate -> CoA + 1,2-dianteisoheptadecanoyl-sn-glycerol 3-phosphate in the cytosol. anteisoheptadecanoyl-1-acylglycerol-3-phosphate O-acyltransferase (EC 2.3.1.51), no gene assigned.
- H2O + 1,2-dianteisoheptadecanoyl-sn-glycerol 3-phosphate -> Phosphate + H+ + 1,2-Dianteisoheptadecanoyl-sn-glycerol in the cytosol. anteisoheptadecanoyl-phosphatidic acid phosphatase (EC 3.1.3.4), no gene assigned.
- ATP + 1,2-Dianteisoheptadecanoyl-sn-glycerol -> ADP + 1,2-dianteisoheptadecanoyl-sn-glycerol 3-phosphate in the cytosol. anteisoheptadecanoyl-Diacylglycerol kinase (EC 2.7.1.107), no gene assigned.
- ATP + CoA + H+ + fa12 -> PPi + AMP + Anteiso-C17:0 CoA in the cytosol. fatty-acid--CoA ligase (anteiso-C17:0) (EC 6.2.1.3), no gene assigned.
- 10 NADPH + 14 H+ + 5 Malonyl-CoA + Isovaleryl-CoA -> 4 H2O + 10 NADP + 6 CoA + 5 CO2 + fa3 in the cytosol. KAS3 (EC 2.3.1.41), no gene assigned.
- ATP + CoA + H+ + fa3 -> PPi + AMP + fa3coa in the cytosol. FACOAL150(ISO) (EC 6.2.1.3), no gene assigned.
- Glycerol-3-phosphate + fa3coa -> CoA + 1-isopentadecanoyl-sn-glycerol 3-phosphate in the cytosol. isopentadecanoyl-glycerol-3-phosphate O-acyltransferase (EC 2.3.1.15), no gene assigned.
- fa3coa + 1-isopentadecanoyl-sn-glycerol 3-phosphate -> CoA + 1,2-diisopentadecanoyl-sn-glycerol 3-phosphate in the cytosol. isopentadecanoyl-1-acylglycerol-3-phosphate O-acyltransferase (EC 2.3.1.51), no gene assigned.
- H2O + 1,2-diisopentadecanoyl-sn-glycerol 3-phosphate -> Phosphate + H+ + 1,2-Diisopentadecanoyl-sn-glycerol in the cytosol. isopentadecanoyl-phosphatidic acid phosphatase (EC 3.1.3.4), no gene assigned.
- ATP + 1,2-Diisopentadecanoyl-sn-glycerol -> ADP + 1,2-diisopentadecanoyl-sn-glycerol 3-phosphate in the cytosol. isopentadecanoyl-Diacylglycerol kinase (EC 2.7.1.107), no gene assigned.
- ATP + CoA + H+ + fa3 -> PPi + AMP + Iso-C15:0 CoA in the cytosol. fatty-acid--CoA ligase (Iso-C15:0) (EC 6.2.1.3), no gene assigned.
- 10 NADPH + 14 H+ + 5 Malonyl-CoA + 2-Methylbutyryl-CoA -> 4 H2O + 10 NADP + 6 CoA + 5 CO2 + fa4 in the cytosol. KAS4 (EC 2.3.1.41), no gene assigned.
- ATP + CoA + H+ + fa4 -> PPi + AMP + fa4coa in the cytosol. FACOAL150(anteiso) (EC 6.2.1.3), no gene assigned.
- Glycerol-3-phosphate + fa4coa -> CoA + 1-anteisopentadecanoyl-sn-glycerol 3-phosphate in the cytosol. anteisopentadecanoyl-glycerol-3-phosphate O-acyltransferase (EC 2.3.1.15), no gene assigned.
- fa4coa + 1-anteisopentadecanoyl-sn-glycerol 3-phosphate -> CoA + 1,2-dianteisopentadecanoyl-sn-glycerol 3-phosphate in the cytosol. anteisopentadecanoyl-1-acylglycerol-3-phosphate O-acyltransferase (EC 2.3.1.51), no gene assigned.
- H2O + 1,2-dianteisopentadecanoyl-sn-glycerol 3-phosphate -> Phosphate + H+ + 1,2-Dianteisopentadecanoyl-sn-glycerol in the cytosol. anteisopentadecanoyl-phosphatidic acid phosphatase (EC 3.1.3.4), no gene assigned.
- ATP + 1,2-Dianteisopentadecanoyl-sn-glycerol -> ADP + 1,2-dianteisopentadecanoyl-sn-glycerol 3-phosphate in the cytosol. anteisopentadecanoyl-Diacylglycerol kinase (EC 2.7.1.107), no gene assigned.
- ATP + CoA + H+ + fa4 -> PPi + AMP + Anteiso-C15:0 CoA in the cytosol. fatty-acid--CoA ligase (anteiso-C15:0) (EC 6.2.1.3), no gene assigned.
- 12 NADPH + 17 H+ + 6 Malonyl-CoA + Isobutyryl-CoA -> 5 H2O + 12 NADP + 7 CoA + 6 CO2 + fa6 in the cytosol. KAS6 (EC 2.3.1.41), no gene assigned.
- ATP + CoA + H+ + fa6 -> PPi + AMP + fa6coa in the cytosol. FACOAL160(ISO) (EC 6.2.1.3), no gene assigned.
- Glycerol-3-phosphate + fa6coa -> CoA + 1-isohexadecanoyl-sn-glycerol 3-phosphate in the cytosol. isohexadecanoyl-glycerol-3-phosphate O-acyltransferase (EC 2.3.1.15), no gene assigned.
- fa6coa + 1-isohexadecanoyl-sn-glycerol 3-phosphate -> CoA + 1,2-diisohexadecanoyl-sn-glycerol 3-phosphate in the cytosol. isohexadecanoyl-1-acylglycerol-3-phosphate O-acyltransferase (EC 2.3.1.51), no gene assigned.
- H2O + 1,2-diisohexadecanoyl-sn-glycerol 3-phosphate -> Phosphate + H+ + 1,2-Diisohexadecanoyl-sn-glycerol in the cytosol. isohexadecanoyl-phosphatidic acid phosphatase (EC 3.1.3.4), no gene assigned.
- ATP + 1,2-Diisohexadecanoyl-sn-glycerol -> ADP + 1,2-diisohexadecanoyl-sn-glycerol 3-phosphate in the cytosol. isohexadecanoyl-Diacylglycerol kinase (EC 2.7.1.107), no gene assigned.
- ATP + CoA + H+ + fa6 -> PPi + AMP + Iso-C16:0 CoA in the cytosol. fatty-acid--CoA ligase (Iso-C16:0) (EC 6.2.1.3), no gene assigned.
- 11 NADPH + 16 H+ + 6 Malonyl-CoA + 2-Methylbutyryl-CoA <-> 5 H2O + 11 NADP + 7 CoA + 6 CO2 + Fatty acid (Anteiso-C17:1) in the cytosol. b-ketoacyl synthetase (Anteiso-C17:1) (EC 2.3.1.41), no gene assigned.
- ATP + CoA + Fatty acid (Anteiso-C17:1) -> PPi + AMP + Anteiso-C17:1 CoA in the cytosol. fatty-acid--CoA ligase (anteiso-C17:1) (EC 6.2.1.3), no gene assigned.
- 16 NADPH + Acetyl-CoA + 23 H+ + 8 Malonyl-CoA -> 7 H2O + 16 NADP + 9 CoA + 8 CO2 + ocdca in the cytosol. b-ketoacyl synthetase (n-C18:0) (EC 2.3.1.41), no gene assigned.
- ATP + CoA + H+ + ocdca -> PPi + AMP + strcoa in the cytosol. fatty-acid-CoA ligase (octadecanoate transport via vectoral Co-A coupling) (EC 6.2.1.3), no gene assigned.
- strcoa + 1-octadecanoyl-sn-glycerol 3-phosphate -> CoA + 1,2-dioctadecanoyl-sn-glycerol 3-phosphate in the cytosol. stearoyl-1-acylglycerol-3-phosphate O-acyltransferase (EC 2.3.1.51), no gene assigned.
- H2O + 1,2-dioctadecanoyl-sn-glycerol 3-phosphate -> Phosphate + H+ + 1,2-Diacyl-sn-glycerol dioctadecanoyl in the cytosol. Phosphatidate phosphatase (n-C18:0) (EC 3.1.3.4), no gene assigned.
- ATP + 1,2-Diacyl-sn-glycerol dioctadecanoyl -> ADP + 1,2-dioctadecanoyl-sn-glycerol 3-phosphate in the cytosol. diacylglycerol kinase (n-C18:0) (EC 2.7.1.107), no gene assigned.
- 15 NADPH + Acetyl-CoA + 22 H+ + 8 Malonyl-CoA -> 7 H2O + 15 NADP + 9 CoA + 8 CO2 + octadecenoate in the cytosol. b-ketoacyl synthetase (n-C18:1) (EC 2.3.1.41), no gene assigned.
- ATP + CoA + H+ + octadecenoate -> PPi + AMP + Octadecenoyl-CoA in the cytosol. fatty-acid-CoA ligase (octadecenoate transport via vectoral Co-A coupling) (EC 6.2.1.3), no gene assigned.
- 11 NADPH + 16 H+ + 6 Malonyl-CoA + Isobutyryl-CoA <-> 5 H2O + 11 NADP + 7 CoA + 6 CO2 + Fatty acid (Iso-C16:1) in the cytosol. b-ketoacyl synthetase (Iso-C16:1) (EC 2.3.1.41), no gene assigned.
- ATP + CoA + Fatty acid (Iso-C16:1) -> PPi + AMP + Iso-C16:1 CoA in the cytosol. fatty-acid--CoA ligase (Iso-C16:1) (EC 6.2.1.3), no gene assigned.
- 13 NADPH + Acetyl-CoA + 19 H+ + 7 Malonyl-CoA -> 6 H2O + 13 NADP + 8 CoA + 7 CO2 + hexadecenoate in the cytosol. b-ketoacyl synthetase (n-C16:1) (EC 2.3.1.41), no gene assigned.
- ATP + CoA + H+ + hexadecenoate -> PPi + AMP + Hexadecenoyl-CoA in the cytosol. fatty-acid-CoA ligase (hexadecenoate transport via vectoral Co-A coupling) (EC 6.2.1.3), no gene assigned.
- 11 NADPH + 16 H+ + 6 Malonyl-CoA + Isovaleryl-CoA <-> 5 H2O + 11 NADP + 7 CoA + 6 CO2 + Fatty acid (Iso-C17:1) in the cytosol. b-ketoacyl synthetase (Iso-C17:1) (EC 2.3.1.41), no gene assigned.
- ATP + CoA + Fatty acid (Iso-C17:1) -> PPi + AMP + Iso-C17:1 CoA in the cytosol. fatty-acid--CoA ligase (Iso-C17:1) (EC 6.2.1.3), no gene assigned.
- ATP + H2CO3 + Holo-[carboxylase] <-> ADP + Phosphate + H+ + Carboxybiotin-carboxyl-carrier protein in the cytosol. biotin-carboxyl-carrier-protein:carbon-dioxide ligase (ADP-forming) (EC 6.3.4.14), no gene assigned.
- Acetyl-CoA + D-Glucose -> CoA + 6-Acetyl-D-glucose in the cytosol. D-glucose O-acetyltransferase (EC 2.3.1.79), no gene assigned.
- H2O + 4-Coumaroyl-CoA <-> Acetyl-CoA + p-Hydroxybenzaldehyde in the cytosol. Enoyl-CoA hydratase/aldolase, no gene assigned.
- H2O + NAD + CoA + 4-Coumaroyl-CoA <-> NADH + Acetyl-CoA + H+ + 4-hydroxybenoyl-CoA in the cytosol. 4-hydroxybenzoyl-CoA formation, no gene assigned.
- Acetyl-CoA + Phosphinothricin <-> CoA + N-Acetylphinothricin in the cytosol. acetyl-CoA:phosphinothricin N-acetyltransferase (EC 2.3.1.183), no gene assigned.
- H2O + 4-hydroxybenoyl-CoA <-> CoA + H+ + 4-Hydroxybenzoate in the cytosol. 4-hydroxybenzoate formation, no gene assigned.
- NAD + 4-Hydroxy-benzylalcohol <-> NADH + H+ + p-Hydroxybenzaldehyde in the cytosol. 4-hydroxy-benzyl-alcohol dehydrogenase, no gene assigned.
- 5-10-Methylenetetrahydrofolate + dUMP + FMNH2 <-> FMN + Tetrahydrofolate + dTMP in the cytosol. TMDSf (EC 2.1.1.45), no gene assigned.
- NAD + Tetrahydrofolate -> NADH + 3 H+ + Folate in the cytosol. 5,6,7,8-Tetrahydrofolate:NAD+ oxidoreductase (EC 1.5.1.3), no gene assigned.
- NADP + Tetrahydrofolate -> NADPH + 3 H+ + Folate in the cytosol. 5,6,7,8-Tetrahydrofolate:NADP+ oxidoreductase (EC 1.5.1.3), no gene assigned.
- H2O + Pyruvate + Glyceraldehyde3-phosphate -> Phosphate + CO2 + 1-Deoxy-D-xylulose in the cytosol. Hypothetical enzyme, no gene assigned.
- L-Tyrosine + L-Cysteine + 1-Deoxy-D-xylulose -> H2O + CO2 + NH3 + Pyruvate + 2 H+ + 4-Methyl-5--2-hydroxyethyl-thiazole + 4-Hydroxy-benzylalcohol in the cytosol. thiazole synthesis from xylulose, no gene assigned.
- Pyruvate + TTP <-> Phosphoenolpyruvate + dTDP in the cytosol. rxn90005 (EC 2.7.1.40), no gene assigned.
- UTP + Sedoheptulose7-phosphate -> UDP + Sedoheptulose 1,7-bisphosphate in the cytosol. UTP:Sedoheptulose 7-phosphate 1-phosphotransferase (EC 2.7.1.11), no gene assigned.
- UTP + N-Acetyl-D-glucosamine1-phosphate <-> PPi + UDP-N-acetyl-D-galactosamine in the cytosol. UDP-N-acetylglucosamine diphosphorylase (EC 2.7.7.23), no gene assigned.
- H2O + UDP-N-acetyl-D-galactosamine -> UMP + N-Acetyl-D-galactosamine 1-phosphate in the cytosol. UDP-N-acetyl-D-galactosamine pyrophosphohydrolase (periplasm) (EC 3.6.1.45), no gene assigned.
- Undecaprenylphosphate + UDP-N-acetylmuramoyl-L-alanyl-D-glutamyl-L-lysyl-D-alanyl-D-alanine <-> UMP + N-acetylmuramoyl-L-alanyl-D-glutamyl-L-lysyl-D-alanyl-D-alanine-diphosphoundecaprenol in the cytosol. UDPMurAc(oyl-L-Ala-D-gamma-Glu-L-Lys-D-Ala-D-Ala):undecaprenyl- (EC 2.7.8.13), no gene assigned.
- 2-Oxobutyrate + 2-Hydroxyethyl-ThPP -> TPP + 2-Aceto-2-hydroxybutanoate in the cytosol. (S)-2-Aceto-2-hydroxybutanoate pyruvate-lyase (carboxylating) (EC 2.2.1.6), no gene assigned.
- TPP + D-Xylulose5-phosphate <-> Glyceraldehyde3-phosphate + 2-(1,2-Dihydroxyethyl)-TPP in the cytosol. D-xylulose-5-phosphate:thiamin diphosphate (EC 2.2.1.1, 2.2.1.3), no gene assigned.
- TPP + Sedoheptulose7-phosphate <-> ribose-5-phosphate + 2-(1,2-Dihydroxyethyl)-TPP in the cytosol. D-Sedoheptulose-7-phosphate:thiamin diphosphate (EC 2.2.1.1), no gene assigned.
- 2 H2O + TPP -> 2 Phosphate + 2 H+ + Thiamin in the cytosol. thiamin diphosphatase, extracellular (EC 3.1.3.2), no gene assigned.
- H2O + S-Ribosylhomocysteine -> D-Ribose + Homocysteine in the cytosol. S-(5-deoxy-D-ribos-5-yl)-L-homocysteine homocysteine-lyase (EC 4.4.1.21), no gene assigned.
- 2-Oxoglutarate + H+ + Lipoamide -> CO2 + S-Succinyldihydrolipoamide in the cytosol. 2-oxoglutarate:[dihydrolipoyllysine-residue (EC 1.2.4.2), no gene assigned.
- CTP + Sedoheptulose7-phosphate -> CDP + Sedoheptulose 1,7-bisphosphate in the cytosol. CTP:Sedoheptulose 7-phosphate 1-phosphotransferase (EC 2.7.1.11), no gene assigned.
- ITP + Sedoheptulose7-phosphate -> IDP + Sedoheptulose 1,7-bisphosphate in the cytosol. ITP:Sedoheptulose 7-phosphate 1-phosphotransferase (EC 2.7.1.11), no gene assigned.
- H+ + Lipoamide + 2-Oxoadipate -> CO2 + S-Glutaryldihydrolipoamide in the cytosol. 2-Oxoadipate:lipoamde 2-oxidoreductase(decarboxylating and (EC 1.2.4.2), no gene assigned.
- NADH + H+ + 3-Oxo-2-methylpropanoate -> NAD + 3-Hydroxyisobutyrate in the cytosol. 3-Hydroxy-2-methylpropanoate:NAD+ oxidoreductase (EC 1.1.1.31, 1.1.1.35), no gene assigned.
- Succinate + Cystathionine <-> L-Cysteine + O-Succinyl-L-homoserine in the cytosol. O-Succinyl-L-homoserine succinate-lyase (adding cysteine) (EC 2.5.1.48, 4.2.99.9), no gene assigned.
- CTP + L-Cysteine + 4-phosphopantothenate -> Phosphate + H+ + CDP + (R)-4'-Phosphopantothenoyl-L-cysteine in the cytosol. phosphopantothenate-cysteine ligase (EC 6.3.2.5), no gene assigned.
- CTP + N-Acylneuraminate -> PPi + CMP-N-acylneuraminate in the cytosol. CTP:N-acylneuraminate cytidylyltransferase (EC 2.7.7.43), no gene assigned.
- H2O + D-O-Phosphoserine -> Phosphate + H+ + D-Serine in the cytosol. D-O-Phosphoserine phosphohydrolase (EC 3.1.3.3), no gene assigned.
- 2-Oxo-3-hydroxyisovalerate -> ALCTT in the cytosol. 2-Acetolactate methylmutase (EC 5.4.99.3, 1.1.1.86), no gene assigned.
- 2-Oxoglutarate + 4-Hydroxy-L-glutamate <-> L-Glutamate + 4-Hydroxy-2-oxoglutarate in the cytosol. 4-Hydroxy-L-glutamate:2-oxoglutarate aminotransferase (EC 2.6.1.23, 2.6.1.1), no gene assigned.
- ATP + L-Glutamate + 10-Formyltetrahydrofolate -> ADP + Phosphate + H+ + 10-Formyl-THF-L-glutamate in the cytosol. 10-Formyltetrahydrofolate:L-glutamate ligase (ADP-forming) (EC 6.3.2.12, 6.3.2.17), no gene assigned.
- ATP + L-Glutamate + 10-Formyl-THF-L-glutamate -> ADP + Phosphate + H+ + 10-Formyl-THF-polyglutamate in the cytosol. 10-Formyltetrahydrofolyl L-glutamate:L-glutamate gamma-ligase (EC 6.3.2.17), no gene assigned.
- H2O + GA2 -> N-Acetyl-D-chondrosamine + LacCer in the cytosol. beta-D-Galactosyl-1,4-beta-D-glucosylceramide (EC 3.2.1.52), no gene assigned.
- 2 S-Adenosyl-L-methionine + 2 H+ + Uroporphyrin III <-> 2 S-Adenosyl-homocysteine + Sirohydrochlorin in the cytosol. S-Adenosyl-L-methionine:uroporphyrin-III C-methyltransferase (EC 2.1.1.107), no gene assigned.
- S-Adenosyl-L-methionine + Cobalt-precorrin 2 <-> S-Adenosyl-homocysteine + H+ + Cobalt-precorrin 3 in the cytosol. S-adenosyl-L-methionine:cobalt-factor-II C20-methyltransferase (EC 2.1.1.151), no gene assigned.
- 2 S-Adenosyl-L-methionine + UroporphyrinogenIII <-> 2 S-Adenosyl-homocysteine + 4 H+ + Sirohydrochlorin in the cytosol. uroporphyrinogen methyltransferase (EC 2.1.1.107), no gene assigned.
- Fe2+ + Sirohydrochlorin <-> 2 H+ + Siroheme in the cytosol. sirohydrochlorin ferrochelatase, no gene assigned.
- H2O + N-Acetylmuramoyl-Ala <-> L-Alanine + N-Acetyl-D-muramoate in the cytosol. N-Acetylmuramoyl-Ala amidohydrolase (EC 3.5.1.28), no gene assigned.
- H2O + N-Acetylmuramoyl-Ala <-> L-Alanine + N-Acetylmuramate in the cytosol. N-Acetylmuramoyl-Ala amidohydrolase (EC 3.5.1.28), no gene assigned.
- Succinylbenzoyl-CoA -> CoA + 1-4-Dihydroxy-2-naphthoate in the cytosol. O-Succinylbenzoyl-CoA 1,4-dihydroxy-2-naphthoate-lyase (EC 4.1.3.36), no gene assigned.
- H2O + Globoside -> N-Acetyl-D-chondrosamine + Trihexosylceramide in the cytosol. Trihexosylceramide N-acetylhexosaminohydrolase (EC 3.2.1.52), no gene assigned.
- NADP + Phosphate + L-Glutamate1-semialdehyde <-> NADPH + L-Glutamyl 1-phosphate in the cytosol. (S)-4-Amino-5-oxopentanoate:NADP+ 5-oxidoreductase (EC 1.2.1.41), no gene assigned.
- CMP-N-acetylneuraminate + N-Acetyllactosamine <-> CMP + alpha-N-Acetylneuraminyl-2,6-beta-D-galactosyl-1,4-N-acetyl-beta-D- glucosamine in the cytosol. CMP-N-acetylneuraminate:beta-D-galactosyl-1,4-N-acetyl-beta-D-- (EC 2.4.99.1), no gene assigned.
- H2O + ATP + Selenomethionine <-> Phosphate + PPi + Se-Adenosylselenomethionine in the cytosol. ATP:L-methione S-adenosyltransferase (EC 2.5.1.6), no gene assigned.
- HCN + Thioglycol <-> H+ + Ethanol + Thiocyanate in the cytosol. Mercaptoethanol:cyanide sulfurtransferase (EC 2.8.1.2), no gene assigned.
- CMP-N-acetylneuraminate + beta-D-Galactosyl-1,4-N-acetyl-D-glucosaminyl-glycoprotein <-> CMP + alpha-N-Acetylneuraminyl-2,6-beta-D-galactosyl-1,4-N-acetyl-D- glucosaminyl-glycoprotein in the cytosol. CMP-N-acetylneuraminate:beta-D-galactosyl-1,4-N-acetyl-beta-D- (EC 2.4.99.1), no gene assigned.
- Isopentenyldiphosphate + all trans Decaprenyl diphosphate -> PPi + Bactoprenyl diphosphate in the cytosol. di-trans,poly-cis-decaprenyl-diphosphate:isopentenyl-diphosphate (EC 2.5.1.31), no gene assigned.
- Undecaprenyl-diphospho-N-acetylmuramoyl--N-acetylglucosamine-L-ala-D-glu-meso-2-6-diaminopimeloyl-D-ala-D-ala + two linked disacharide pentapeptide murein units (uncrosslinked, middle of chain) <-> Bactoprenyl diphosphate + three linked disacharide pentapeptide murein units (uncrosslinked, middle of chain) in the cytosol. murein polymerizing transglycosylase 2 (three linked units), no gene assigned.
- three linked disacharide pentapeptide murein units (uncrosslinked, middle of chain) <-> 2 D-Alanine + three disacharide linked murein units (pentapeptide crosslinked tetrapeptide (A2pm->D-ala) tetrapeptide corsslinked tetrapeptide (A2pm->D-ala)) (middle of chain) in the cytosol. murein crosslinking transpeptidase 1A:(A2pm->D-ala) (periplasm), no gene assigned.
- H2O + two disacharide linked murein units, pentapeptide crosslinked tetrapeptide (A2pm->D-ala) (middle of chain) <-> D-Alanine + two disacharide linked murein units, tetrapeptide corsslinked tetrapeptide (A2pm->D-ala) (middle of chain) in the cytosol. murein D,D-carboxypeptidase (murein5px4p) (periplasm) (EC 3.4.16.4), no gene assigned.
- H2O + three disacharide linked murein units (pentapeptide crosslinked tetrapeptide (A2pm->D-ala) tetrapeptide corsslinked tetrapeptide (A2pm->D-ala)) (middle of chain) <-> D-Alanine + three disacharide linked murein units (tetrapeptide crosslinked tetrapeptide (A2pm->D-ala) & tetrapeptide corsslinked tetrapeptide (A2pm->D-ala)) (middle of chain) in the cytosol. murein D,D-carboxypeptidase (murein5px4px4p) (periplasm) (EC 3.4.16.4), no gene assigned.
- H2O + two linked disacharide pentapeptide murein units (uncrosslinked, middle of chain) <-> D-Alanine + two linked disacharide pentapeptide and tetrapeptide murein units (uncrosslinked, middle of chain) in the cytosol. murein D,D-carboxypeptidase (murein5p5p) (periplasm) (EC 3.4.16.4), no gene assigned.
- H2O + two linked disacharide pentapeptide and tetrapeptide murein units (uncrosslinked, middle of chain) <-> D-Alanine + two linked disacharide tetrapeptide murein units (uncrosslinked, middle of chain) in the cytosol. murein D,D-carboxypeptidase (murein5p4p) (periplasm) (EC 3.4.16.4), no gene assigned.
- H2O + two linked disacharide pentapeptide and tripeptide murein units (uncrosslinked, middle of chain) <-> D-Alanine + two linked disacharide tetrapeptide and tripeptide murein units (uncrosslinked, middle of chain) in the cytosol. murein D,D-carboxypeptidase (murein5p3p) (periplasm) (EC 3.4.16.4), no gene assigned.
- H2O + two linked disacharide tetrapeptide and tripeptide murein units (uncrosslinked, middle of chain) <-> D-Alanine + two linked disacharide tripeptide murein units (uncrosslinked, middle of chain) in the cytosol. murein L,D-carboxypeptidase (murein4p3p) (periplasm) (EC 3.4.17.13), no gene assigned.
- H2O + two disacharide linked murein units, pentapeptide crosslinked tetrapeptide (A2pm->D-ala) (middle of chain) <-> two linked disacharide pentapeptide and tetrapeptide murein units (uncrosslinked, middle of chain) in the cytosol. murein D,D-endopeptidase (murein5px4p) (periplasm), no gene assigned.
- H2O + 5'-Ribonucleotide -> Phosphate + H+ + Ribonucleoside in the cytosol. 5'-ribonucleotide phosphohydrolase (EC 3.1.3.5), no gene assigned.
- CoA + Myristoyl-ACP <-> Myristoyl-CoA + ACP in the cytosol. tetradecanoyl-ACP:[acyl-carrier-protein] transferase (EC 2.3.1.1), no gene assigned.
- Glycerol-3-phosphate + Myristoyl-CoA -> CoA + 1-tetradecanoyl-sn-glycerol 3-phosphate in the cytosol. myristoyl-glycerol-3-phosphate O-acyltransferase (EC 2.3.1.15), no gene assigned.
- Myristoyl-ACP + 1-tetradecanoyl-sn-glycerol 3-phosphate -> ACP + 1,2-ditetradecanoyl-sn-glycerol 3-phosphate in the cytosol. 1-tetradecanoyl-sn-glycerol 3-phosphate O-acyltransferase (n-C14:0) (EC 2.3.1.51), no gene assigned.
- Tetradecenoyl-ACP + 1-tetradec-7-enoyl-sn-glycerol 3-phosphate <-> ACP + 1,2-ditetradec-7-enoyl-sn-glycerol 3-phosphate in the cytosol. 1-tetradec-7-enoyl-sn-glycerol 3-phosphate O-acyltransferase (n-C14:1) (EC 2.3.1.51), no gene assigned.
- Octadecenoyl-ACP + 1-octadec-11-enoyl-sn-glycerol 3-phosphate <-> ACP + 1,2-dioctadec-11-enoyl-sn-glycerol 3-phosphate in the cytosol. 1-octadec-7-enoyl-sn-glycerol 3-phosphate O-acyltransferase (n-C18:1) (EC 2.3.1.51), no gene assigned.
- Glycerol-3-phosphate + Tetradecenoyl-ACP <-> ACP + 1-tetradec-7-enoyl-sn-glycerol 3-phosphate in the cytosol. glycerol-3-phosphate acyltransferase (C14:1) (EC 2.3.1.15), no gene assigned.
- Glycerol-3-phosphate + Octadecenoyl-ACP <-> ACP + 1-octadec-11-enoyl-sn-glycerol 3-phosphate in the cytosol. glycerol-3-phosphate acyltransferase (C18:1) (EC 2.3.1.15), no gene assigned.
- 6 NADPH + 9 H+ + 3 Malonyl-acyl-carrierprotein- + Iso-C7:0 ACP <-> 3 H2O + 6 NADP + 3 CO2 + 3 ACP + Iso-C13:0 ACP in the cytosol. b-ketoacyl synthetase (Iso-C13:0) (EC 2.3.1.41), no gene assigned.
- 8 NADPH + 12 H+ + 4 Malonyl-acyl-carrierprotein- + Iso-C6:0 ACP <-> 4 H2O + 8 NADP + 4 CO2 + 4 ACP + Iso-C14:0 ACP in the cytosol. b-ketoacyl synthetase (Iso-C14:0) (EC 2.3.1.41), no gene assigned.
- 8 NADPH + 12 H+ + 4 Malonyl-acyl-carrierprotein- + Iso-C7:0 ACP <-> 4 H2O + 8 NADP + 4 CO2 + 4 ACP + iso-C15:0 ACP in the cytosol. b-ketoacyl synthetase (Iso-C15:0) (EC 2.3.1.41), no gene assigned.
- 10 NADPH + 15 H+ + 5 Malonyl-acyl-carrierprotein- + Fatty Acid (n-C5:0 ACP) <-> 5 H2O + 10 NADP + 5 CO2 + 5 ACP + pentadecanoyl-ACP (n-C15:0ACP) in the cytosol. b-ketoacyl synthetase (C15:0) (EC 2.3.1.41), no gene assigned.
- 10 NADPH + 15 H+ + 5 Malonyl-acyl-carrierprotein- + Iso-C6:0 ACP <-> 5 H2O + 10 NADP + 5 CO2 + 5 ACP + Iso-C16:0 ACP in the cytosol. b-ketoacyl synthetase (Iso-C16:0) (EC 2.3.1.41), no gene assigned.
- 10 NADPH + 15 H+ + 5 Malonyl-acyl-carrierprotein- + Iso-C7:0 ACP <-> 5 H2O + 10 NADP + 5 CO2 + 5 ACP + Iso-C17:0 ACP in the cytosol. b-ketoacyl synthetase (Iso-C17:0) (EC 2.3.1.41), no gene assigned.
- 12 NADPH + 18 H+ + 6 Malonyl-acyl-carrierprotein- + Fatty Acid (n-C5:0 ACP) <-> 6 H2O + 12 NADP + 6 CO2 + 6 ACP + heptadecanoyl-ACP (n-C17:0ACP) in the cytosol. b-ketoacyl synthetase (C17:0) (EC 2.3.1.41), no gene assigned.
- H2O + 1,2-dioctadec-11-enoyl-sn-glycerol 3-phosphate -> Phosphate + H+ + 1,2-Diacyl-sn-glycerol dioctadec-11-enoyl in the cytosol. Phosphatidate phosphatase (n-C18:1) (EC 3.1.3.4), no gene assigned.
- ATP + 1,2-Diacyl-sn-glycerol dioctadec-11-enoyl -> ADP + 1,2-dioctadec-11-enoyl-sn-glycerol 3-phosphate in the cytosol. diacylglycerol kinase (n-C18:1) (EC 2.7.1.107), no gene assigned.
- H2O + 1,2-ditetradec-7-enoyl-sn-glycerol 3-phosphate -> Phosphate + H+ + 1,2-Diacyl-sn-glycerol ditetradec-7-enoyl in the cytosol. Phosphatidate phosphatase (n-C14:1) (EC 3.1.3.4), no gene assigned.
- ATP + 1,2-Diacyl-sn-glycerol ditetradec-7-enoyl -> ADP + 1,2-ditetradec-7-enoyl-sn-glycerol 3-phosphate in the cytosol. diacylglycerol kinase (n-C14:1) (EC 2.7.1.107), no gene assigned.
- H2O + 1,2-ditetradecanoyl-sn-glycerol 3-phosphate -> Phosphate + H+ + 1,2-Diacyl-sn-glycerol ditetradecanoyl in the cytosol. Phosphatidate phosphatase (n-C14:0) (EC 3.1.3.4), no gene assigned.
- ATP + 1,2-Diacyl-sn-glycerol ditetradecanoyl -> ADP + 1,2-ditetradecanoyl-sn-glycerol 3-phosphate in the cytosol. diacylglycerol kinase (n-C14:0) (EC 2.7.1.107), no gene assigned.
- Myristoyl-CoA + 1-tetradecanoyl-sn-glycerol 3-phosphate -> CoA + 1,2-ditetradecanoyl-sn-glycerol 3-phosphate in the cytosol. myristoyl-1-acylglycerol-3-phosphate O-acyltransferase (EC 2.3.1.51), no gene assigned.
- O2 + 4 Ferrocytochrome c2 -> 2 H2O + 4 Ferricytochrome c2 in the cytosol. Ferrocytochrome c2:oxygen oxidoreductase (EC 1.7.2.1), no gene assigned.
- H2O + Phosphate monoester -> Phosphate + Alcohol + H+ in the cytosol. Orthophosphoric-monoester phosphohydrolase (alkaline optimum) (EC 3.1.3.1, 3.1.3.2), no gene assigned.
- H2O + Alcohol + R-S-S-R -> 2 RSH + ROOH in the cytosol. thiol-containing-reductant:hydroperoxide oxidoreductase (EC 1.11.1.15), no gene assigned.
- 2 RSH + ROOH <-> H2O + ROH + R-S-S-R in the cytosol. thiol-containing-reductant:hydroperoxide oxidoreductase (EC 1.11.1.15), no gene assigned.
- 2 H+ + Nitrite + Ferrocytochrome c2 -> H2O + NO + Ferricytochrome c2 in the cytosol. Ferrocytochrome-c:oxygen oxidoreductase (EC 1.7.2.1), no gene assigned.
- NADH + H+ + trans-2,3-Dehydroacyl-[acyl-carrier protein] -> NAD + Acyl-[acyl-carrier protein] in the cytosol. acyl-[acyl-carrier-protein]:NAD+ oxidoreductase (EC 1.3.1.9), no gene assigned.
- NADPH + H+ + trans-2,3-Dehydroacyl-[acyl-carrier protein] -> NADP + Acyl-[acyl-carrier protein] in the cytosol. Acyl-[acyl-carrier protein]:NADP+ oxidoreductase (A-specific) (EC 1.3.1.10, 1.3.1.39), no gene assigned.
- NADH + H+ + Q -> NAD + QH2 in the cytosol. NADH:ubiquinone oxidoreductase (EC 1.6.5.3), no gene assigned.
- ATP + N-Acyl-D-mannosamine -> ADP + N-Acyl-D-mannosamine 6-phosphate in the cytosol. ATP:N-acyl-D-mannosamine 6-phosphotransferase (EC 2.7.1.60), no gene assigned.